N(7)-methylguanine-tRNA biosynthesis in Hydrogenovibrio thermophilus

Class: tRNA modification. Proteins placed by automatic annotation (unreviewed entries).

Member: tRNA (guanine(46)-N(7))-methyltransferase (EC 2.1.1.33). Genes: trmB (EPV75_00860, A0A451G4D0)
  guanosine(46) in tRNA + S-adenosyl-L-methionine = N(7)-methylguanosine(46) in tRNA + S-adenosyl-L-homocysteine [RHEA:42708]
